A KEGG organism pathway
Organism: Sphingomonas paucimobilis (Prokaryotes > Bacteria > Alphaproteobacteria > Sphingomonas)
The steps and any description are KEGG's general ones. This genome's genes are matched to them by orthology.

Reactions:
  UDP-N-acetyl-alpha-D-glucosamine => UDP-N-acetyl-3-(1-carboxyvinyl)-D-glucosamine. Phosphoenolpyruvate + UDP-N-acetyl-alpha-D-glucosamine <=> UDP-N-acetyl-3-(1-carboxyvinyl)-D-glucosamine + Orthophosphate (R00660, EC 2.5.1.7). Catalysed by UDP-N-acetylglucosamine 1-carboxyvinyltransferase: murA (DRN02_012840).
  UDP-N-acetyl-3-(1-carboxyvinyl)-D-glucosamine => UDP-N-acetylmuramate. UDP-N-acetylmuramate + NAD+ <=> UDP-N-acetyl-3-(1-carboxyvinyl)-D-glucosamine + NADH + H+ (R03191, EC 1.3.1.98). Catalysed by UDP-N-acetylmuramate dehydrogenase: murB (DRN02_008070).
  UDP-N-acetylmuramate => UDP-N-acetylmuramoyl-L-alanine. ATP + UDP-N-acetylmuramate + L-Alanine <=> ADP + Orthophosphate + UDP-N-acetylmuramoyl-L-alanine (R03193, EC 6.3.2.8). Catalysed by UDP-N-acetylmuramate--alanine ligase: DRN02_008075, DRN02_009985.
  UDP-N-acetylmuramoyl-L-alanine => UDP-N-acetylmuramoyl-L-alanyl-D-glutamate. ATP + UDP-N-acetylmuramoyl-L-alanine + D-Glutamate <=> ADP + Orthophosphate + UDP-N-acetylmuramoyl-L-alanyl-D-glutamate (R02783, EC 6.3.2.9). Catalysed by UDP-N-acetylmuramoylalanine--D-glutamate ligase: murD (DRN02_008090).
  UDP-N-acetylmuramoyl-L-alanyl-gamma-D-glutamyl-L-lysine + D-Alanyl-D-alanine => UDPMurNAc(oyl-L-Ala-D-gamma-Glu-L-Lys-D-Ala-D-Ala). ATP + UDP-N-acetylmuramoyl-L-alanyl-gamma-D-glutamyl-L-lysine + D-Alanyl-D-alanine <=> ADP + Orthophosphate + UDPMurNAc(oyl-L-Ala-D-gamma-Glu-L-Lys-D-Ala-D-Ala) (R04573, EC 6.3.2.10). Catalysed by UDP-N-acetylmuramoyl-tripeptide--D-alanyl-D-alanine ligase: DRN02_008100.
  UDPMurNAc(oyl-L-Ala-D-gamma-Glu-L-Lys-D-Ala-D-Ala) + di-trans,poly-cis-Undecaprenyl phosphate => MurAc(oyl-L-Ala-D-gamma-Glu-L-Lys-D-Ala-D-Ala)-diphospho-undecaprenol. UDPMurNAc(oyl-L-Ala-D-gamma-Glu-L-Lys-D-Ala-D-Ala) + di-trans,poly-cis-Undecaprenyl phosphate <=> UMP + MurAc(oyl-L-Ala-D-gamma-Glu-L-Lys-D-Ala-D-Ala)-diphospho-undecaprenol (R05629, EC 2.7.8.13). Catalysed by phospho-N-acetylmuramoyl-pentapeptide-transferase: DRN02_008095.
  MurAc(oyl-L-Ala-D-gamma-Glu-L-Lys-D-Ala-D-Ala)-diphospho-undecaprenol => Undecaprenyl-diphospho-N-acetylmuramoyl-(N-acetylglucosamine)-L-alanyl-gamma-D-glutamyl-L-lysyl-D-alanyl-D-alanine. MurAc(oyl-L-Ala-D-gamma-Glu-L-Lys-D-Ala-D-Ala)-diphospho-undecaprenol + UDP-N-acetyl-alpha-D-glucosamine <=> Undecaprenyl-diphospho-N-acetylmuramoyl-(N-acetylglucosamine)-L-alanyl-gamma-D-glutamyl-L-lysyl-D-alanyl-D-alanine + UDP (R05662, EC 2.4.1.227). Catalysed by UDP-N-acetylglucosamine--N-acetylmuramyl-(pentapeptide) pyrophosphoryl-undecaprenol N-acetylglucosamine transferase: murG (DRN02_008080).
  UDP-N-acetylmuramoyl-L-alanyl-D-glutamate => UDP-N-acetylmuramoyl-L-alanyl-gamma-D-glutamyl-meso-2,6-diaminopimelate. ATP + UDP-N-acetylmuramoyl-L-alanyl-D-glutamate + meso-2,6-Diaminoheptanedioate <=> ADP + Orthophosphate + UDP-N-acetylmuramoyl-L-alanyl-gamma-D-glutamyl-meso-2,6-diaminopimelate (R02788, EC 6.3.2.13). Catalysed by UDP-N-acetylmuramoyl-L-alanyl-D-glutamate--2,6-diaminopimelate ligase: DRN02_008105.
  UDP-N-acetylmuramoyl-L-alanyl-gamma-D-glutamyl-meso-2,6-diaminopimelate + D-Alanyl-D-alanine => UDP-N-acetylmuramoyl-L-alanyl-D-glutamyl-6-carboxy-L-lysyl-D-alanyl-D-alanine. ATP + UDP-N-acetylmuramoyl-L-alanyl-gamma-D-glutamyl-meso-2,6-diaminopimelate + D-Alanyl-D-alanine <=> ADP + Orthophosphate + UDP-N-acetylmuramoyl-L-alanyl-D-glutamyl-6-carboxy-L-lysyl-D-alanyl-D-alanine (R04617, EC 6.3.2.10). Catalysed by UDP-N-acetylmuramoyl-tripeptide--D-alanyl-D-alanine ligase: DRN02_008100.
  UDP-N-acetylmuramoyl-L-alanyl-D-glutamyl-6-carboxy-L-lysyl-D-alanyl-D-alanine + di-trans,poly-cis-Undecaprenyl phosphate => Undecaprenyl-diphospho-N-acetylmuramoyl-L-alanyl-D-glutamyl-meso-2,6-diaminopimeloyl-D-alanyl-D-alanine. UDP-N-acetylmuramoyl-L-alanyl-D-glutamyl-6-carboxy-L-lysyl-D-alanyl-D-alanine + di-trans,poly-cis-Undecaprenyl phosphate <=> UMP + Undecaprenyl-diphospho-N-acetylmuramoyl-L-alanyl-D-glutamyl-meso-2,6-diaminopimeloyl-D-alanyl-D-alanine (R05630, EC 2.7.8.13). Catalysed by phospho-N-acetylmuramoyl-pentapeptide-transferase: DRN02_008095.
  Undecaprenyl-diphospho-N-acetylmuramoyl-L-alanyl-D-glutamyl-meso-2,6-diaminopimeloyl-D-alanyl-D-alanine => Undecaprenyl-diphospho-N-acetylmuramoyl-(N-acetylglucosamine)-L-alanyl-D-glutamyl-meso-2,6-diaminopimeloyl-D-alanyl-D-alanine. Undecaprenyl-diphospho-N-acetylmuramoyl-L-alanyl-D-glutamyl-meso-2,6-diaminopimeloyl-D-alanyl-D-alanine + UDP-N-acetyl-alpha-D-glucosamine <=> Undecaprenyl-diphospho-N-acetylmuramoyl-(N-acetylglucosamine)-L-alanyl-D-glutamyl-meso-2,6-diaminopimeloyl-D-alanyl-D-alanine + UDP (R05032, EC 2.4.1.227). Catalysed by UDP-N-acetylglucosamine--N-acetylmuramyl-(pentapeptide) pyrophosphoryl-undecaprenol N-acetylglucosamine transferase: murG.
  UDP-N-acetyl-3-(1-carboxyvinyl)-D-glucosamine => UDP-N-acetylmuramate. UDP-N-acetylmuramate + NADP+ <=> UDP-N-acetyl-3-(1-carboxyvinyl)-D-glucosamine + NADPH + H+ (R03192, EC 1.3.1.98). Catalysed by UDP-N-acetylmuramate dehydrogenase: murB.
  D-Alanine <=> D-Alanyl-D-alanine. ATP + 2 D-Alanine <=> ADP + Orthophosphate + D-Alanyl-D-alanine (R01150, EC 6.3.2.4). Catalysed by D-alanine-D-alanine ligase: DRN02_008065.
  trans,trans-Farnesyl diphosphate => di-trans,poly-cis-Undecaprenyl diphosphate. trans,trans-Farnesyl diphosphate + 8 Isopentenyl diphosphate <=> di-trans,poly-cis-Undecaprenyl diphosphate + 8 Diphosphate (R06447, EC 2.5.1.31). Catalysed by undecaprenyl diphosphate synthase: uppS (DRN02_004860).
  di-trans,poly-cis-Undecaprenyl diphosphate => di-trans,poly-cis-Undecaprenyl phosphate. di-trans,poly-cis-Undecaprenyl diphosphate + H2O <=> di-trans,poly-cis-Undecaprenyl phosphate + Orthophosphate (R05627, EC 3.6.1.27). Catalysed by undecaprenyl-diphosphatase: DRN02_012365.

Other genes on the map:
  DRN02_006605: monofunctional biosynthetic peptidoglycan transglycosylase [K03814; EC 2.4.99.28]
  DRN02_009335: glycosyl transferase [K03814; EC 2.4.99.28]
  DRN02_010475: penicillin-binding protein [K05366; EC 2.4.99.28, 3.4.16.4]
  DRN02_012600: PBP1A family penicillin-binding protein [K05366; EC 2.4.99.28, 3.4.16.4]
  DRN02_013085: PBP1A family penicillin-binding protein [K05366; EC 2.4.99.28, 3.4.16.4]
  DRN02_008085: cell division protein FtsW [K03588; EC 2.4.99.28]
  rodA (DRN02_001765): rod shape-determining protein RodA [K05837; EC 2.4.99.28]
  mrdA (DRN02_001770): penicillin-binding protein 2 [K05515; EC 3.4.16.4]
  DRN02_008110: penicillin-binding protein 2 [K03587; EC 3.4.16.4]
  DRN02_004340: D-alanyl-D-alanine carboxypeptidase [K07258; EC 3.4.16.4]
  DRN02_008260: D-alanyl-D-alanine carboxypeptidase family protein [K07260; EC 3.4.17.14]

This pathway is Peptidoglycan biosynthesis - Sphingomonas paucimobilis.
KEGG pathway spau00550
Class: Metabolism > Glycan biosynthesis and metabolism

Peptidoglycan is a macromolecule made of long aminosugar strands cross-linked by short peptides. It forms the cell wall in bacteria surrounding the cytoplasmic membrane. The glycan strands are typically comprised of repeating N-acetylglucosamine (GlcNAc) and N-acetylmuramic acid (MurNAc) disaccharides. Each MurNAc is linked to a peptide of three to five amino acid residues. Disaccharide subunits are first assembled on the cytoplasmic side of the bacterial membrane on a polyisoprenoid anchor (lipid I and II). Polymerization of disaccharide subunits by transglycosylases and cross-linking of glycan strands by transpeptidases occur on the other side of the membrane. Bacterial cell wall biosynthesis inhibitors form a major class of antibiotics.
